# Amino acid metabolism > degradation > arginine

Organism: Medicago truncatula
Source: MapMan bin assignment (PLAZA 5.0)

Amino acid metabolism > degradation > arginine > arginase (3):
Medtr4g024940, Medtr0088s0100, Medtr4g024960

Amino acid metabolism > degradation > arginine > urease (1):
- Medtr3g085640

Amino acid metabolism > degradation > arginine > urease accessory protein activities (3):
Medtr1g050428 Medtr4g096770 Medtr5g088570

Identifier: 4.2.1
Parent bin: Amino acid metabolism > degradation
Child terms with annotated genes: Amino acid metabolism > degradation > arginine > arginase (3); Amino acid metabolism > degradation > arginine > urease (1); Amino acid metabolism > degradation > arginine > urease accessory protein activities (3)
